# Glutathione metabolism - Campylobacter novaezeelandiae
KEGG pathway cnv00480
Organism: Campylobacter novaezeelandiae (Prokaryotes > Bacteria > Campylobacterota > Campylobacter)
Derived from the reference map by orthology, which does not show that the pathway is active here.
Only part of this genome's gene assignments is listed here.
Class: Metabolism > Metabolism of other amino acids

## Reactions
Cys-Gly => Glycine + L-Cysteine. Cys-Gly + H2O <=> L-Cysteine + Glycine (R00899, EC 3.4.11.1, 3.4.13.-). Catalysed by leucyl aminopeptidase: CNZW441b_0642; dipeptidase D: pepD (CNZW441b_0712).
R-S-Cysteinylglycine => S-Substituted L-cysteine + Glycine. R-S-Cysteinylglycine + H2O <=> S-Substituted L-cysteine + Glycine (R04951, EC 3.4.11.1, 3.4.13.-). Catalysed by leucyl aminopeptidase: CNZW441b_0642; dipeptidase D: pepD.
